LPS lipid A biosynthesis in Acidobacterium capsulatum ATCC 51196

Class: Bacterial outer membrane biogenesis. Proteins placed by automatic annotation (unreviewed entries).

Member: glucosamine-1-phosphate N-acetyltransferase (EC 2.3.1.157); UDP-N-acetylglucosamine diphosphorylase (EC 2.7.7.23). Genes: glmU (ACP_1049, C1F422)
  alpha-D-glucosamine 1-phosphate + acetyl-CoA = N-acetyl-alpha-D-glucosamine 1-phosphate + CoA + H(+) [RHEA:13725]
  N-acetyl-alpha-D-glucosamine 1-phosphate + UTP + H(+) = UDP-N-acetyl-alpha-D-glucosamine + diphosphate [RHEA:13509]
Member: UDP-3-O-(3-hydroxymyristoyl)glucosamine N-acyltransferase (EC 2.3.1.191). Genes: lpxD (ACP_0515, C1F115), lpxD (ACP_3459, C1F6Z0)
  a UDP-3-O-[(3R)-3-hydroxyacyl]-alpha-D-glucosamine + a (3R)-hydroxyacyl-[ACP] = a UDP-2-N,3-O-bis[(3R)-3-hydroxyacyl]-alpha-D-glucosamine + holo-[ACP] + H(+) [RHEA:53836]
